Pag.B03G001281.1.v3.1
Organism: Populus alba x Populus glandulosa

Ligands in cell-cell communication lists:
Pag.A01G002749.4.v3.1: listed by PlantPhoneDB; from orthologs
Pag.A01G002749.5.v3.1: listed by PlantPhoneDB; from orthologs
Pag.A10G000995.1.v3.1: listed by PlantPhoneDB; from orthologs
Pag.A19G001380.1.v3.1: listed by PlantPhoneDB; from orthologs
Pag.B12G000217.4.v3.1: listed by PlantPhoneDB; from orthologs
Pag.B19G001517.1.v3.1: listed by PlantPhoneDB; from orthologs